Organism: Planococcus lenghuensis. Proteins placed by automatic annotation (unreviewed entries).

Sub-pathway: S-methyl-5-thio-alpha-D-ribose 1-phosphate from S-methyl-5'-thioadenosine (hydrolase route)
Step 1 of 2: adenosylhomocysteine nucleosidase (EC 3.2.2.9); methylthioadenosine nucleosidase (EC 3.2.2.16). Genes: mtnN (B0X71_07450, A0A1Q2KXM4)
  S-methyl-5'-thioadenosine + H2O = 5-(methylsulfanyl)-D-ribose + adenine [RHEA:13617]
  5'-deoxyadenosine + H2O = 5-deoxy-D-ribose + adenine [RHEA:29859]
  S-adenosyl-L-homocysteine + H2O = S-(5-deoxy-D-ribos-5-yl)-L-homocysteine + adenine [RHEA:17805]
Step 2 of 2: S-methyl-5-thioribose kinase (EC 2.7.1.100). Genes: mtnK (B0X71_16595, A0A1Q2L3W2)
  5-(methylsulfanyl)-D-ribose + ATP = 5-(methylsulfanyl)-alpha-D-ribose 1-phosphate + ADP + H(+) [RHEA:22312]

Sub-pathway: L-methionine from S-methyl-5-thio-alpha-D-ribose 1-phosphate
Step 1 of 6: S-methyl-5-thioribose-1-phosphate isomerase (EC 5.3.1.23). Genes: mtnA (B0X71_16590, A0A1Q2L2B3)
  5-(methylsulfanyl)-alpha-D-ribose 1-phosphate = 5-(methylsulfanyl)-D-ribulose 1-phosphate [RHEA:19989]
Step 2 of 6: methylthioribulose 1-phosphate dehydratase (EC 4.2.1.109). Genes: mtnB (B0X71_16610, A0A1Q2L2G6)
  5-(methylsulfanyl)-D-ribulose 1-phosphate = 5-methylsulfanyl-2,3-dioxopentyl phosphate + H2O [RHEA:15549]
Step 3 of 6: 2,3-diketo-5-methylthiopentyl-1-phosphate enolase (EC 5.3.2.5). Genes: mtnW (B0X71_16600, A0A1Q2L3Z0)
  5-methylsulfanyl-2,3-dioxopentyl phosphate = 2-hydroxy-5-methylsulfanyl-3-oxopent-1-enyl phosphate [RHEA:18769]
Step 4 of 6: 2-hydroxy-3-keto-5-methylthiopentenyl-1-phosphate phosphatase (EC 3.1.3.87). Genes: mtnX (B0X71_16605, A0A1Q2L2C5)
  2-hydroxy-5-methylsulfanyl-3-oxopent-1-enyl phosphate + H2O = 1,2-dihydroxy-5-(methylsulfanyl)pent-1-en-3-one + phosphate [RHEA:14481]
Step 5 of 6: acireductone dioxygenase (Fe(2+)-requiring) (EC 1.13.11.54); acireductone dioxygenase (Ni(2+)-requiring) (EC 1.13.11.53). Genes: mtnD (B0X71_16615, A0A1Q2L270)
  1,2-dihydroxy-5-(methylsulfanyl)pent-1-en-3-one + O2 = 4-methylsulfanyl-2-oxobutanoate + formate + 2 H(+) [RHEA:24504]
  1,2-dihydroxy-5-(methylsulfanyl)pent-1-en-3-one + O2 = 3-(methylsulfanyl)propanoate + CO + formate + 2 H(+) [RHEA:14161]

Pathway: L-methionine biosynthesis via salvage pathway (amino-acid biosynthesis) in Planococcus lenghuensis.
